Protein biosynthesis > ribosome biogenesis > large ribosomal subunit (LSU) > LSU proteome > component RPL40
Zostera marina, MapMan bin assignment (PLAZA 5.0)

Identifier: 17.1.2.1.43
Parent bin: Protein biosynthesis > ribosome biogenesis > large ribosomal subunit (LSU) > LSU proteome

Genes assigned to this bin (2):
- Zosma02g06080
- Zosma05g06750
